DNA replication in Helcococcus kunzii ATCC 51366

Class: Genetic information processing. Proteins placed by automatic annotation (unreviewed entries).

Member: ribonucleoside-diphosphate reductase (EC 1.17.4.1). Genes: HMPREF9709_01689 (H3NQS8)
  a 2'-deoxyribonucleoside 5'-diphosphate + [thioredoxin]-disulfide + H2O = a ribonucleoside 5'-diphosphate + [thioredoxin]-dithiol [RHEA:23252]
